Organism: Pisum sativum
Source: MapMan bin assignment (PLAZA 5.0)

Genes assigned to this bin (5):
Psat2g001320 Psat3g124640 Psat4g191600 Psat5g207560 Psat5g285760

MapMan bin: Solute transport > carrier-mediated transport > MOP superfamily > MATE family > metal-citrate complex transporter (FRD)
Identifier: 24.2.4.1.3
Parent bin: Solute transport > carrier-mediated transport > MOP superfamily > MATE family
